Nitrotoluene degradation - Arcobacter defluvii
KEGG pathway adz00633
Organism: Arcobacter defluvii (Prokaryotes > Bacteria > Campylobacterota > Arcobacter)
Genes are placed on KEGG's reference pathway by orthology. The organism may not use every step.
Class: Metabolism > Xenobiotics biodegradation and metabolism

## Reactions
- 2,4-Diamino-6-nitrotoluene <=> 2,4-Diamino-6-hydroxylaminotoluene (R08034, EC 1.12.99.6, 1.2.7.1). Catalysed by pyruvate ferredoxin oxidoreductase alpha subunit: porA (ADFLV_0238); pyruvate ferredoxin oxidoreductase beta subunit: porB (ADFLV_0237); pyruvate ferredoxin oxidoreductase delta subunit: porD (ADFLV_0239); pyruvate ferredoxin oxidoreductase gamma subunit: porG (ADFLV_0240); uptake hydrogenase small subunit: ADFLV_1951.
